Pathway: Lipoic acid metabolism - Calliphora vicina (urban bluebottle blowfly)
KEGG pathway cvj00785
Organism: Calliphora vicina (urban bluebottle blowfly) (Eukaryotes > Animals > Insects > Diptera)
Genes are placed on KEGG's reference pathway by orthology. The organism may not use every step.
Only part of this genome's gene assignments is listed here.
Class: Metabolism > Metabolism of cofactors and vitamins

[Glycine cleavage system (module M00621, complete in this genome)]
Step 1: Glycine + Lipoylprotein <=> [Protein]-S8-aminomethyldihydrolipoyllysine + CO2 (R03425, EC 1.4.4.2). Catalysed by glycine cleavage system P protein (glycine dehydrogenase): 135948765.
Step 2: [Protein]-S8-aminomethyldihydrolipoyllysine + Tetrahydrofolate <=> Dihydrolipoylprotein + 5,10-Methylenetetrahydrofolate + Ammonia (R04125, EC 2.1.2.10). Catalysed by glycine cleavage system T protein (aminomethyltransferase): 135954589.
Step 3: Dihydrolipoylprotein <=> Lipoylprotein. Dihydrolipoylprotein + NAD+ <=> Lipoylprotein + NADH + H+ (R03815, EC 1.8.1.4). Catalysed by dihydrolipoyl dehydrogenase: 135955782.
Step 4: From the substrate of step 2: Glycine + Tetrahydrofolate => Ammonia + 5,10-Methylenetetrahydrofolate. Glycine + Tetrahydrofolate + NAD+ <=> 5,10-Methylenetetrahydrofolate + Ammonia + CO2 + NADH + H+ (R01221, EC 1.4.1.27). Catalysed by glycine cleavage system P protein (glycine dehydrogenase): 135948765; dihydrolipoyl dehydrogenase: 135955782; glycine cleavage system T protein (aminomethyltransferase): 135954589; glycine cleavage system H protein: ppl (135953596).

[Lipoic acid biosynthesis, animals and bacteria, octanoyl-ACP => dihydrolipoyl-H => dihydrolipoyl-E2 (module M00883, complete in this genome)]
Step 1: Octanoyl-[acp] => [Glycine cleavage system H]-N6-octanoyl-L-lysine. Octanoyl-[acp] + Glycine cleavage system H <=> [Glycine cleavage system H]-N6-octanoyl-L-lysine + Acyl-carrier protein (R12428, EC 2.3.1.181). Catalysed by lipoyl(octanoyl) transferase 2: Lipt2 (135963901).
Step 2: [Glycine cleavage system H]-N6-octanoyl-L-lysine => Dihydrolipoylprotein. [Glycine cleavage system H]-N6-octanoyl-L-lysine + [Fe-S] cluster scaffold protein carrying a [4Fe-4S]2+ cluster + 2 S-Adenosyl-L-methionine + 2 Reduced [2Fe-2S] ferredoxin + 8 H+ <=> Dihydrolipoylprotein + [Fe-S] cluster scaffold protein + 2 Hydrogen sulfide + 4 Fe2+ + 2 L-Methionine + 2 5'-Deoxyadenosine + 2 Oxidized [2Fe-2S] ferredoxin (R12424, EC 2.8.1.8). Catalysed by lipoyl synthase: Las (135954818).
Step 3: Dihydrolipoylprotein => Enzyme N6-(dihydrolipoyl)lysine. Dihydrolipoylprotein + Lipoyl-carrier protein E2 <=> Glycine cleavage system H + Enzyme N6-(dihydrolipoyl)lysine (R12432, EC 2.3.1.204). Catalysed by lipoyltransferase 1: Lipt1 (135962440).

[Lipoic acid biosynthesis, plants and bacteria, octanoyl-ACP => dihydrolipoyl-E2/H (module M00881, partly present)]
Step 1: Octanoyl-[acp] => [Lipoyl-carrier protein E2]-N6-octanoyl-L-lysine. Octanoyl-[acp] + Lipoyl-carrier protein E2 <=> [Lipoyl-carrier protein E2]-N6-octanoyl-L-lysine + Acyl-carrier protein (R12427, EC 2.3.1.181). Catalysed by lipoyltransferase 1: Lipt1.
Step 2: [Lipoyl-carrier protein E2]-N6-octanoyl-L-lysine => Enzyme N6-(dihydrolipoyl)lysine. [Lipoyl-carrier protein E2]-N6-octanoyl-L-lysine + [Fe-S] cluster scaffold protein carrying a [4Fe-4S]2+ cluster + 2 S-Adenosyl-L-methionine + 2 Reduced [2Fe-2S] ferredoxin + 8 H+ <=> Enzyme N6-(dihydrolipoyl)lysine + [Fe-S] cluster scaffold protein + 2 Hydrogen sulfide + 4 Fe2+ + 2 L-Methionine + 2 5'-Deoxyadenosine + 2 Oxidized [2Fe-2S] ferredoxin (R12423, EC 2.8.1.8). Catalysed by lipoyl synthase: Las.
Step 3: From the substrate of step 1: Octanoyl-[acp] => [Glycine cleavage system H]-N6-octanoyl-L-lysine. Reaction R12428 (Lipt2), as in step 1 of module M00883.
Step 4: [Glycine cleavage system H]-N6-octanoyl-L-lysine => Dihydrolipoylprotein. Reaction R12424 (Las), as in step 2 of module M00883.

[Further reactions]
  Pyruvate + Thiamin diphosphate => 2-(alpha-Hydroxyethyl)thiamine diphosphate. Pyruvate + Thiamin diphosphate <=> 2-(alpha-Hydroxyethyl)thiamine diphosphate + CO2 (R00014, EC 1.2.4.1). Catalysed by pyruvate dehydrogenase E1 component subunit beta: Pdhb (135964094).
  2-(alpha-Hydroxyethyl)thiamine diphosphate + Enzyme N6-(lipoyl)lysine <=> [Dihydrolipoyllysine-residue acetyltransferase] S-acetyldihydrolipoyllysine + Thiamin diphosphate (R03270, EC 1.2.4.1). Catalysed by pyruvate dehydrogenase E1 component subunit beta: Pdhb.
  [Dihydrolipoyllysine-residue acetyltransferase] S-acetyldihydrolipoyllysine => Acetyl-CoA + Enzyme N6-(dihydrolipoyl)lysine. Acetyl-CoA + Enzyme N6-(dihydrolipoyl)lysine <=> CoA + [Dihydrolipoyllysine-residue acetyltransferase] S-acetyldihydrolipoyllysine (R02569, EC 2.3.1.12). Catalysed by pyruvate dehydrogenase E2 component (dihydrolipoyllysine-residue acetyltransferase): muc (135952374).
  Enzyme N6-(dihydrolipoyl)lysine <=> Enzyme N6-(lipoyl)lysine. Enzyme N6-(dihydrolipoyl)lysine + NAD+ <=> Enzyme N6-(lipoyl)lysine + NADH + H+ (R07618, EC 1.8.1.4). Catalysed by dihydrolipoyl dehydrogenase: 135955782.
  Links Enzyme N6-(dihydrolipoyl)lysine + 2-Methylpropanoyl-CoA and [Dihydrolipoyllysine-residue (2-methylpropanoyl)transferase] S-(2-methylpropanoyl)dihydrolipoyllysine. 2-Methylpropanoyl-CoA + Enzyme N6-(dihydrolipoyl)lysine <=> CoA + [Dihydrolipoyllysine-residue (2-methylpropanoyl)transferase] S-(2-methylpropanoyl)dihydrolipoyllysine (R02662, EC 2.3.1.168). Catalysed by 2-oxoisovalerate dehydrogenase E2 component (dihydrolipoyl transacylase): Dbct (135956500).
  Links Enzyme N6-(dihydrolipoyl)lysine + (S)-2-Methylbutanoyl-CoA and [Dihydrolipoyllysine-residue (2-methylpropanoyl)transferase] S-(2-methylbutanoyl)dihydrolipoyllysine. (S)-2-Methylbutanoyl-CoA + Enzyme N6-(dihydrolipoyl)lysine <=> CoA + [Dihydrolipoyllysine-residue (2-methylpropanoyl)transferase] S-(2-methylbutanoyl)dihydrolipoyllysine (R03174, EC 2.3.1.168). Catalysed by 2-oxoisovalerate dehydrogenase E2 component (dihydrolipoyl transacylase): Dbct.
  Links Enzyme N6-(dihydrolipoyl)lysine + 3-Methylbutanoyl-CoA and [Dihydrolipoyllysine-residue (2-methylpropanoyl)transferase] S-(3-methylbutanoyl)dihydrolipoyllysine. 3-Methylbutanoyl-CoA + Enzyme N6-(dihydrolipoyl)lysine <=> CoA + [Dihydrolipoyllysine-residue (2-methylpropanoyl)transferase] S-(3-methylbutanoyl)dihydrolipoyllysine (R04097, EC 2.3.1.168). Catalysed by 2-oxoisovalerate dehydrogenase E2 component (dihydrolipoyl transacylase): Dbct.
  2-Oxoglutarate + Thiamin diphosphate => 3-Carboxy-1-hydroxypropyl-ThPP. 2-Oxoglutarate + Thiamin diphosphate <=> 3-Carboxy-1-hydroxypropyl-ThPP + CO2 (R00621, EC 1.2.4.2). Catalysed by 2-oxoglutarate dehydrogenase E1 component: 135953547, Nc73EF (135955040).
  3-Carboxy-1-hydroxypropyl-ThPP + Enzyme N6-(lipoyl)lysine <=> [Dihydrolipoyllysine-residue succinyltransferase] S-succinyldihydrolipoyllysine + Thiamin diphosphate (R03316, EC 1.2.4.2). Catalysed by 2-oxoglutarate dehydrogenase E1 component: 135953547, Nc73EF.
  Links Thiamin diphosphate + 3-Methyl-2-oxobutanoic acid and 2-Methyl-1-hydroxypropyl-ThPP. 3-Methyl-2-oxobutanoic acid + Thiamin diphosphate <=> 2-Methyl-1-hydroxypropyl-ThPP + CO2 (R07599, EC 1.2.4.4). Catalysed by 2-oxoisovalerate dehydrogenase E1 component subunit alpha: BckdhA (135949274); 2-oxoisovalerate dehydrogenase E1 component subunit beta: BckdhB (135951588).
  Links 2-Methyl-1-hydroxypropyl-ThPP + Enzyme N6-(lipoyl)lysine and Thiamin diphosphate + [Dihydrolipoyllysine-residue (2-methylpropanoyl)transferase] S-(2-methylpropanoyl)dihydrolipoyllysine. 2-Methyl-1-hydroxypropyl-ThPP + Enzyme N6-(lipoyl)lysine <=> [Dihydrolipoyllysine-residue (2-methylpropanoyl)transferase] S-(2-methylpropanoyl)dihydrolipoyllysine + Thiamin diphosphate (R07600, EC 1.2.4.4). Catalysed by 2-oxoisovalerate dehydrogenase E1 component subunit alpha: BckdhA; 2-oxoisovalerate dehydrogenase E1 component subunit beta: BckdhB.
  Links Thiamin diphosphate + 4-Methyl-2-oxopentanoate and 3-Methyl-1-hydroxybutyl-ThPP. 4-Methyl-2-oxopentanoate + Thiamin diphosphate <=> 3-Methyl-1-hydroxybutyl-ThPP + CO2 (R07601, EC 1.2.4.4). Catalysed by 2-oxoisovalerate dehydrogenase E1 component subunit alpha: BckdhA; 2-oxoisovalerate dehydrogenase E1 component subunit beta: BckdhB.
  Links 3-Methyl-1-hydroxybutyl-ThPP + Enzyme N6-(lipoyl)lysine and Thiamin diphosphate + [Dihydrolipoyllysine-residue (2-methylpropanoyl)transferase] S-(3-methylbutanoyl)dihydrolipoyllysine. 3-Methyl-1-hydroxybutyl-ThPP + Enzyme N6-(lipoyl)lysine <=> [Dihydrolipoyllysine-residue (2-methylpropanoyl)transferase] S-(3-methylbutanoyl)dihydrolipoyllysine + Thiamin diphosphate (R07602, EC 1.2.4.4). Catalysed by 2-oxoisovalerate dehydrogenase E1 component subunit alpha: BckdhA; 2-oxoisovalerate dehydrogenase E1 component subunit beta: BckdhB.
  Links Thiamin diphosphate + (S)-3-Methyl-2-oxopentanoic acid and 2-Methyl-1-hydroxybutyl-ThPP. (S)-3-Methyl-2-oxopentanoic acid + Thiamin diphosphate <=> 2-Methyl-1-hydroxybutyl-ThPP + CO2 (R07603, EC 1.2.4.4). Catalysed by 2-oxoisovalerate dehydrogenase E1 component subunit alpha: BckdhA; 2-oxoisovalerate dehydrogenase E1 component subunit beta: BckdhB.
  Links 2-Methyl-1-hydroxybutyl-ThPP + Enzyme N6-(lipoyl)lysine and Thiamin diphosphate + [Dihydrolipoyllysine-residue (2-methylpropanoyl)transferase] S-(2-methylbutanoyl)dihydrolipoyllysine. 2-Methyl-1-hydroxybutyl-ThPP + Enzyme N6-(lipoyl)lysine <=> [Dihydrolipoyllysine-residue (2-methylpropanoyl)transferase] S-(2-methylbutanoyl)dihydrolipoyllysine + Thiamin diphosphate (R07604, EC 1.2.4.4). Catalysed by 2-oxoisovalerate dehydrogenase E1 component subunit alpha: BckdhA; 2-oxoisovalerate dehydrogenase E1 component subunit beta: BckdhB.
  Thiamin diphosphate + 2-Oxoadipate => 4-Carboxy-1-hydroxybutyryl-ThPP. 2-Oxoadipate + Thiamin diphosphate <=> 4-Carboxy-1-hydroxybutyryl-ThPP + CO2 (R13166, EC 1.2.4.-). Catalysed by 2-oxoadipate dehydrogenase E1 component: 135963956.
  4-Carboxy-1-hydroxybutyryl-ThPP + Enzyme N6-(lipoyl)lysine <=> [Dihydrolipoyllysine-residue succinyltransferase] S-glutaryldihydrolipoyllysine + Thiamin diphosphate (R13167, EC 1.2.4.-). Catalysed by 2-oxoadipate dehydrogenase E1 component: 135963956.
  [Dihydrolipoyllysine-residue succinyltransferase] S-glutaryldihydrolipoyllysine => Enzyme N6-(dihydrolipoyl)lysine + Glutaryl-CoA. Glutaryl-CoA + Enzyme N6-(dihydrolipoyl)lysine <=> CoA + [Dihydrolipoyllysine-residue succinyltransferase] S-glutaryldihydrolipoyllysine (R02571, EC 2.3.1.61). Catalysed by 2-oxoglutarate dehydrogenase E2 component (dihydrolipoamide succinyltransferase): 135957235.
  [Dihydrolipoyllysine-residue succinyltransferase] S-succinyldihydrolipoyllysine => Succinyl-CoA + Enzyme N6-(dihydrolipoyl)lysine. Succinyl-CoA + Enzyme N6-(dihydrolipoyl)lysine <=> CoA + [Dihydrolipoyllysine-residue succinyltransferase] S-succinyldihydrolipoyllysine (R02570, EC 2.3.1.61). Catalysed by 2-oxoglutarate dehydrogenase E2 component (dihydrolipoamide succinyltransferase): 135957235.
  Lipoyl-AMP => Enzyme N6-(lipoyl)lysine. Lipoyl-AMP + Lipoyl-carrier protein E2 <=> Enzyme N6-(lipoyl)lysine + AMP (R12450). Catalysed by lipoyltransferase 1: Lipt1.

[Modules complete in this genome]
  Glycine cleavage system (M00621)
  Lipoic acid biosynthesis, eukaryotes, octanoyl-ACP => dihydrolipoyl-H (M00882)
  Lipoic acid biosynthesis, animals and bacteria, octanoyl-ACP => dihydrolipoyl-H => dihydrolipoyl-E2 (M00883)
